16bestgem Pylaiella littoralis: sucrose degradation II (sucrose synthase)
Organism: Pylaiella littoralis
5 reactions and 24 genes.

1. ATP:D-fructose 6-phosphotransferase (FRUCTOKINASE-RXN)
   β-D-fructofuranose + ATP → H+ + β-D-fructofuranose 6-phosphate + ADP  (cytosol)
   Genes: (P_littoralis_Contig57_54_1) or (P_littoralis_Contig30_113_1) or (P_littoralis_Contig21_196_1) or (P_littoralis_Contig54_106_1)

2. beta-D-Glucose 6-phosphate ketol-isomerase (PGLUCISOM-RXN)
   α-D-glucose 6-phosphate ⇌ β-D-fructofuranose 6-phosphate  (cytosol)
   Genes: (P_littoralis_Contig174_29_6) or (P_littoralis_Contig515_18_7) or (P_littoralis_Contig512_3_1) or (P_littoralis_Contig512_3_1 and P_littoralis_Contig515_18_7) or (P_littoralis_Contig605_1_3 and P_littoralis_Contig31_4_1)

3. UTP:alpha-D-glucose-1-phosphate uridylyltransferase (GLUC1PURIDYLTRANS-RXN)
   UTP + α-D-glucopyranose 1-phosphate + H+ ⇌ UDP-α-D-glucose + diphosphate  (cytosol)
   Genes: (P_littoralis_Contig9_152_3) or (P_littoralis_Contig33_163_1) or (P_littoralis_Contig161_61_1) or (P_littoralis_Contig230_73_1) or (P_littoralis_Contig351_3_2) or (P_littoralis_Contig67_52_9) or (P_littoralis_Contig33_163_1 and P_littoralis_Contig351_3_2) or (P_littoralis_Contig23_128_1)

4. Sucrose synthase (SUCROSE-SYNTHASE-RXN)
   UDP-α-D-glucose + β-D-fructofuranose ⇌ UDP + H+ + sucrose  (cytosol)
   Genes: (P_littoralis_Contig260_20_1) or (P_littoralis_Contig299_1_6)

5. alpha-D-Glucose 1-phosphate 1,6-phosphomutase (PHOSPHOGLUCMUT-RXN)
   α-D-glucopyranose 1-phosphate ⇌ D-glucopyranose 6-phosphate  (cytosol)
   Genes: (P_littoralis_Contig994_13_1 and P_littoralis_Contig15_25_1) or (P_littoralis_Contig605_1_3) or (P_littoralis_Contig161_61_1) or (P_littoralis_Contig449_27_1) or (P_littoralis_Contig10_144_2) or (P_littoralis_Contig605_1_3 and P_littoralis_Contig31_4_1) or (P_littoralis_Contig186_115_1) or (P_littoralis_Contig31_4_1) or (P_littoralis_Contig154_103_1)